# Cell cycle organisation > mitosis and meiosis > meiotic recombination > meiotic crossover > FANCM-MHF DNA remodeling complex > component MHF2

Organism: Triticum aestivum
Source: MapMan bin assignment (PLAZA 5.0)

Genes assigned to this bin (3):
- LOC123041545 (protein MHF2 homolog)
- LOC123185624 (protein MHF2 homolog)
- TraesCS2D03G0777200

Identifier: 13.3.5.5.4.3
Parent bin: Cell cycle organisation > mitosis and meiosis > meiotic recombination > meiotic crossover > FANCM-MHF DNA remodeling complex
